Pentose phosphate pathway in Flavobacterium humi

Class: Carbohydrate degradation. Proteins placed by automatic annotation (unreviewed entries).

Sub-pathway: D-glyceraldehyde 3-phosphate and beta-D-fructose 6-phosphate from D-ribose 5-phosphate and D-xylulose 5-phosphate (non-oxidative stage)
Step 2 of 3: transaldolase (EC 2.2.1.2). Genes: fsa (E4635_01955, A0A4Z0LCY5)
  D-sedoheptulose 7-phosphate + D-glyceraldehyde 3-phosphate = D-erythrose 4-phosphate + beta-D-fructose 6-phosphate [RHEA:17053]
